Organism: Mixta theicola. Proteins placed by automatic annotation (unreviewed entries).

Member: aldose 1-epimerase (EC 5.1.3.3). Genes: galM (COO59_02405, A0A2K1QF74)
  alpha-D-glucose = beta-D-glucose [RHEA:10264]

Pathway: hexose metabolism (carbohydrate metabolism) in Mixta theicola.
